A KEGG organism pathway
Organism: Levilactobacillus brevis ATCC 367 (Prokaryotes > Bacteria > Bacilli > Levilactobacillus)
Derived from the reference map by orthology, which does not show that the pathway is active here.

Reactions
  Propanoyl phosphate <=> Propanoyl-CoA. Propanoyl-CoA + Orthophosphate <=> Propanoyl phosphate + CoA (R00921, EC 2.3.1.222, 2.3.1.8). Catalysed by phosphate acetyltransferase: LVIS_0674; phosphate propanoyltransferase: LVIS_1608.
  Enzyme N6-(dihydrolipoyl)lysine => Enzyme N6-(lipoyl)lysine. Enzyme N6-(dihydrolipoyl)lysine + NAD+ <=> Enzyme N6-(lipoyl)lysine + NADH + H+ (R07618, EC 1.8.1.4). Catalysed by dihydrolipoyl dehydrogenase: LVIS_1407.
  Propanoate <=> Propanoyl phosphate. ATP + Propanoate <=> ADP + Propanoyl phosphate (R01353, EC 2.7.2.1). Catalysed by acetate kinase: LVIS_0129, LVIS_1190, LVIS_1601.
  Acetyl-CoA => Malonyl-CoA. ATP + Acetyl-CoA + HCO3- <=> ADP + Orthophosphate + Malonyl-CoA (R00742, EC 6.4.1.2). Catalysed by acetyl-CoA carboxylase, biotin carboxylase subunit: LVIS_0928; acetyl-CoA carboxylase carboxyl transferase subunit alpha: LVIS_0926; acetyl-CoA carboxylase carboxyl transferase subunit beta: LVIS_0927; acetyl-CoA carboxylase biotin carboxyl carrier protein: LVIS_0930.
  2-Hydroxybutanoic acid <=> 2-Oxobutanoate. 2-Hydroxybutanoic acid + NAD+ <=> 2-Oxobutanoate + NADH + H+ (R01000, EC 1.1.1.27). Catalysed by L-lactate dehydrogenase: LVIS_0514, LVIS_1406.
  Hydroxyacetone => Propane-1,2-diol. Propane-1,2-diol + NAD+ <=> Hydroxyacetone + NADH + H+ (R10717, EC 1.1.1.6). Catalysed by glycerol dehydrogenase: LVIS_2165.
  (S)-Lactaldehyde <=> Methylglyoxal. (S)-Lactaldehyde + NADP+ <=> Methylglyoxal + NADPH + H+ (R02260, EC 1.1.1.283). Catalysed by methylglyoxal/glyoxal reductase: LVIS_0196.
  (S)-Lactaldehyde <=> Methylglyoxal. (S)-Lactaldehyde + NAD+ <=> Methylglyoxal + NADH + H+ (R10715, EC 1.1.1.6). Catalysed by glycerol dehydrogenase: LVIS_2165.
  Propane-1,2-diol => Propanal. Propane-1,2-diol <=> Propanal + H2O (R02376, EC 4.2.1.28). Catalysed by propanediol dehydratase large subunit: LVIS_1615; propanediol dehydratase medium subunit: LVIS_1614; propanediol dehydratase small subunit: LVIS_1613.
  Propanal => Propane-1-ol. Propane-1-ol + NAD+ <=> Propanal + NADH + H+ (R02377, EC 1.1.1.202). Catalysed by 1,3-propanediol dehydrogenase: LVIS_2191; 1-propanol dehydrogenase: LVIS_1602.
  Propanal => Propanoyl-CoA. Propanal + NAD+ + CoA <=> Propanoyl-CoA + NADH + H+ (R09097, EC 1.2.1.87). Catalysed by propionaldehyde dehydrogenase: LVIS_1603.

Compounds on the reference map, across all species
Acetyl-CoA; Succinate; Thiamin diphosphate; Malonyl-CoA; Succinyl-CoA; beta-Alanine; Propanoyl-CoA; 2-Oxobutanoate; Glycerone phosphate; Propanoate; (S)-Lactate; 3-Oxopropanoate; (S)-Lactaldehyde; Propanal; Acrylic acid; Methylglyoxal; Propane-1,2-diol; (S)-Methylmalonyl-CoA; Propynoate; Lactoyl-CoA; Propenoyl-CoA; 3-Hydroxypropanoate; (R)-Methylmalonyl-CoA; Methylmalonate; 2-Methylcitrate; beta-Alanyl-CoA; Propanoyl phosphate; (Z)-But-2-ene-1,2,3-tricarboxylate; (2S,3R)-3-Hydroxybutane-1,2,3-tricarboxylate; Hydroxyacetone; 3-Hydroxypropionyl-CoA; Propane-1-ol; Propionyladenylate; 2-Hydroxybutanoic acid; 3-Oxopropionyl-CoA; (S)-Methylmalonate semialdehyde; Enzyme N6-(lipoyl)lysine; Enzyme N6-(dihydrolipoyl)lysine; 2-(alpha-Hydroxypropyl)thiamine diphosphate; Enzyme N6-(S-propyldihydrolipoyl)lysine; 2-Methyl-trans-aconitate

This pathway is Propanoate metabolism - Levilactobacillus brevis ATCC 367.
KEGG pathway lbr00640
Class: Metabolism > Carbohydrate metabolism

Related pathways
  Glycolysis / Gluconeogenesis; Citrate cycle (TCA cycle); Glycine, serine and threonine metabolism; Cysteine and methionine metabolism; Valine, leucine and isoleucine degradation; Pyruvate metabolism; C5-Branched dibasic acid metabolism; Pantothenate and CoA biosynthesis
